XMP biosynthesis via de novo pathway in Maritalea myrionectae

Class: Purine metabolism. Proteins placed by automatic annotation (unreviewed entries).

Sub-pathway: XMP from IMP
Step 1 of 1: IMP dehydrogenase (EC 1.1.1.205). Genes: guaB (MXMO3_02497, A0A2R4MGK0)
  IMP + NAD(+) + H2O = XMP + NADH + H(+) [RHEA:11708]
